One subsystem of EMBL GEMs Pseudarcicella hirudinis E92 LMG 26720 CCM 7988, a genome-scale metabolic model of Pseudarcicella hirudinis E92 LMG 26720 CCM 7988: 10 reactions and 12 genes.
The model file names no subsystems; reactions are grouped by the subsystem or pathway that their identifiers have in BiGG, VMH, KEGG or MetaCyc, so a group may be only a fragment of its pathway.

reaction | equation | compartment | EC | gene rule | PMID
Alanine glyoxylate aminotransferase  irreversible | L-Alanine + Glyoxylate ⇌ Glycine + Pyruvate | cytosol | 2.6.1.44 | WP_092012215.1 | -
Glycine hydroxymethyltransferase, reversible | L-Serine + 5,6,7,8-Tetrahydrofolate ⇌ Glycine + H2O + 5,10-Methylenetetrahydrofolate | cytosol | 2.1.2.1 | WP_092014490.1 | -
Glycine C-acetyltransferase | Acetyl-CoA + Glycine ⇌ L-2-Amino-3-oxobutanoate + CoA | cytosol | 2.3.1.37 | WP_092013594.1 or WP_092016780.1 | -
D-serine dehydrogenase | NADP+ + D-Serine ⇌ 2-Aminomalonate semialdehyde + H+ + NADPH | cytosol | - | WP_092013519.1 | -
L-serine dehydrogenase | NADP+ + L-Serine ⇌ 2-Aminomalonate semialdehyde + H+ + NADPH | cytosol | 1.1.1.276 | WP_092013519.1 | -
Glycerate kinase | ATP + (R)-Glycerate → D-Glycerate 2-phosphate + ADP + H+ | cytosol | 2.7.1.31 | WP_092015370.1 | -
Phosphoglycerate dehydrogenase | 3-Phospho-D-glycerate + NAD+ → 3-Phosphohydroxypyruvate + H+ + NADH | cytosol | 1.1.1.95 | WP_092012206.1 or WP_092013682.1 | -
Phosphoserine transaminase | 3-Phosphohydroxypyruvate + L-Glutamate → 2-Oxoglutarate + O-Phospho-L-serine | cytosol | 2.6.1.52 | WP_092019448.1 | -
Phosphoserine phosphatase (L-serine) | H2O + O-Phospho-L-serine → Phosphate + L-Serine | cytosol | 3.1.3.3 | WP_092011239.1 | -
L-serine deaminase | L-Serine → Ammonium + Pyruvate | cytosol | 4.3.1.19 | WP_092012008.1 or WP_092014367.1 | -

Genes: WP_092012215.1, WP_092013519.1, WP_092014490.1, WP_092013594.1, WP_092016780.1, WP_092015370.1, WP_092012206.1, WP_092013682.1, WP_092019448.1, WP_092011239.1, WP_092012008.1, WP_092014367.1

Subsystem: Glycine and Serine Metabolism